Organism: Oecophyllibacter saccharovorans. Proteins placed by automatic annotation (unreviewed entries).

Sub-pathway: XMP from xanthine
Step 1 of 1: xanthine phosphoribosyltransferase (EC 2.4.2.22); hypoxanthine phosphoribosyltransferase (EC 2.4.2.8). Genes: gpt (E3202_02520, A0A506US92)
  XMP + diphosphate = xanthine + 5-phospho-alpha-D-ribose 1-diphosphate [RHEA:10800]
  GMP + diphosphate = guanine + 5-phospho-alpha-D-ribose 1-diphosphate [RHEA:25424]
  IMP + diphosphate = hypoxanthine + 5-phospho-alpha-D-ribose 1-diphosphate [RHEA:17973]

Pathway: XMP biosynthesis via salvage pathway (purine metabolism) in Oecophyllibacter saccharovorans.
